# Streptomycin biosynthesis - Sphingomonas rhizophila
KEGG pathway srhi00521
Organism: Sphingomonas rhizophila (Prokaryotes > Bacteria > Alphaproteobacteria > Sphingomonas)
Projected from a reference pathway through KEGG orthologs, so not all of it need apply to this organism.
Class: Metabolism > Biosynthesis of other secondary metabolites

Streptomycin is an aminocyclitol-aminoglycoside antibiotic produced by Streptomyces griseus. Streptomycin consists of aminocyclitol (streptidine), 6-deoxyhexose (streptose), and N-methyl-L-glucosamine moieties, which are formed by independent biosynthetic pathways. All of the moieties are derived from D-glucose. The streptidine moiety is synthesized via myo-inositol, which is then oxidized at C-1 and transaminated to give scyllo-inosamine. After phosphorylation, the compound is transamidinated by arginine. The same procedure is repeated at the C-3 position. The streptose moiety is made from D-glucose via a dTDP-glucose pathway. The exact biosynthetic route for the N-methyl-L-glucosamine moiety is unknown, though the biosynthetic gene cluster have been proposed.

Reactions:
* 1D-myo-Inositol 3-phosphate => myo-Inositol. 1D-myo-Inositol 3-phosphate + H2O <=> myo-Inositol + Orthophosphate (R01187, EC 3.1.3.25). Catalysed by myo-inositol-1(or 4)-monophosphatase: H9L12_05910.
* D-Glucose => D-Glucose 6-phosphate. ATP + D-Glucose <=> ADP + D-Glucose 6-phosphate (R00299, EC 2.7.1.2). Catalysed by glucokinase: H9L12_02305.
